Organism: Actinomadura rubteroloni. Proteins placed by automatic annotation (unreviewed entries).

Other members. Genes: pafA (BTM25_56270, A0A2P4UB01)

Pathway: protein pupylation (protein modification) in Actinomadura rubteroloni.
